Organism: Phragmitibacter flavus. Proteins placed by automatic annotation (unreviewed entries).

Member: D-alanine--D-alanine ligase (EC 6.3.2.4). Genes: ddl (FEM03_22655, A0A5R8KA53), ddl (FEM03_05735, A0A5R8KHP2)
  2 D-alanine + ATP = D-alanyl-D-alanine + ADP + phosphate + H(+) [RHEA:11224]
Member: glutamate racemase (EC 5.1.1.3). Genes: murI (FEM03_07730, A0A5R8KGH9)
  L-glutamate = D-glutamate [RHEA:12813]
Member: UDP-N-acetylmuramoyl-L-alanine--D-glutamate ligase (EC 6.3.2.9). Genes: murD (FEM03_20225, A0A5R8K9L2)
  UDP-N-acetyl-alpha-D-muramoyl-L-alanine + D-glutamate + ATP = UDP-N-acetyl-alpha-D-muramoyl-L-alanyl-D-glutamate + ADP + phosphate + H(+) [RHEA:16429]
Member: UDP-N-acetylglucosamine 1-carboxyvinyltransferase (EC 2.5.1.7). Genes: murA (FEM03_17135, A0A5R8KDL8)
  phosphoenolpyruvate + UDP-N-acetyl-alpha-D-glucosamine = UDP-N-acetyl-3-O-(1-carboxyvinyl)-alpha-D-glucosamine + phosphate [RHEA:18681]
Member: UDP-N-acetylmuramate--L-alanine ligase (EC 6.3.2.8); UDP-N-acetylmuramate dehydrogenase (EC 1.3.1.98). Genes: murC (FEM03_17010, A0A5R8KBI1)
  UDP-N-acetyl-alpha-D-muramate + L-alanine + ATP = UDP-N-acetyl-alpha-D-muramoyl-L-alanine + ADP + phosphate + H(+) [RHEA:23372]
  UDP-N-acetyl-alpha-D-muramate + NADP(+) = UDP-N-acetyl-3-O-(1-carboxyvinyl)-alpha-D-glucosamine + NADPH + H(+) [RHEA:12248]
Member: UDP-N-acetylmuramoyl-L-alanyl-D-glutamate--2,6-diaminopimelate ligase (EC 6.3.2.13). Genes: murE (FEM03_20240, A0A5R8K9K9)
  UDP-N-acetyl-alpha-D-muramoyl-L-alanyl-D-glutamate + meso-2,6-diaminopimelate + ATP = UDP-N-acetyl-alpha-D-muramoyl-L-alanyl-gamma-D-glutamyl-meso-2,6-diaminopimelate + ADP + phosphate + H(+) [RHEA:23676]
Member: UDP-N-acetylmuramoyl-tripeptide--D-alanyl-D-alanine ligase (EC 6.3.2.10). Genes: murF (FEM03_20235, A0A5R8K9I1)
  D-alanyl-D-alanine + UDP-N-acetyl-alpha-D-muramoyl-L-alanyl-gamma-D-glutamyl-meso-2,6-diaminopimelate + ATP = UDP-N-acetyl-alpha-D-muramoyl-L-alanyl-gamma-D-glutamyl-meso-2,6-diaminopimeloyl-D-alanyl-D-alanine + ADP + phosphate + H(+) [RHEA:28374]
Member: phospho-N-acetylmuramoyl-pentapeptide-transferase (EC 2.7.8.13). Genes: mraY (FEM03_20230, A0A5R8K9L5)
  UDP-N-acetyl-alpha-D-muramoyl-L-alanyl-gamma-D-glutamyl-meso-2,6-diaminopimeloyl-D-alanyl-D-alanine + di-trans,octa-cis-undecaprenyl phosphate = di-trans,octa-cis-undecaprenyl diphospho-N-acetyl-alpha-D-muramoyl-L-alanyl-D-glutamyl-meso-2,6-diaminopimeloyl-D-alanyl-D-alanine + UMP [RHEA:28386]
Member: undecaprenyldiphospho-muramoylpentapeptide beta-N-acetylglucosaminyltransferase (EC 2.4.1.227). Genes: murG (FEM03_20210, A0A5R8K9P4)
  di-trans,octa-cis-undecaprenyl diphospho-N-acetyl-alpha-D-muramoyl-L-alanyl-D-glutamyl-meso-2,6-diaminopimeloyl-D-alanyl-D-alanine + UDP-N-acetyl-alpha-D-glucosamine = di-trans,octa-cis-undecaprenyl diphospho-[N-acetyl-alpha-D-glucosaminyl-(1->4)]-N-acetyl-alpha-D-muramoyl-L-alanyl-D-glutamyl-meso-2,6-diaminopimeloyl-D-alanyl-D-alanine + UDP + H(+) [RHEA:31227]
Other members. Genes: FEM03_19105 (A0A5R8KA75), FEM03_16585 (A0A5R8KB83), FEM03_17155 (A0A5R8KBI3), FEM03_14935 (A0A5R8KCJ2), FEM03_15085 (A0A5R8KCN1), FEM03_13345 (A0A5R8KCZ1), FEM03_08890 (A0A5R8KFH9), FEM03_04515 (A0A5R8KI82), FEM03_03125 (A0A5R8KJ67), FEM03_02490 (A0A5R8KJX8), murJ (FEM03_04500, A0A5R8KK47), FEM03_01320 (A0A5R8KKB9), FEM03_00705 (A0A5R8KKK8)

Pathway: peptidoglycan biosynthesis (cell wall biogenesis) in Phragmitibacter flavus.
